S-adenosyl-L-methionine biosynthesis in Nocardioides mesophilus

Class: Amino-acid biosynthesis. Proteins placed by automatic annotation (unreviewed entries).

Sub-pathway: S-adenosyl-L-methionine from L-methionine
Step 1 of 1: methionine adenosyltransferase (EC 2.5.1.6). Genes: metK (H9L09_19225, A0A7G9RAD8)
  L-methionine + ATP + H2O = S-adenosyl-L-methionine + phosphate + diphosphate [RHEA:21080]
